Clusters of the STRING functional association network
Organism: Phoenix dactylifera

Heavy-metal-associated domain: LOC103695739, LOC103698563, LOC103698816, LOC103702768, LOC103702895, LOC103703074, LOC103703291, LOC103705522, LOC103707000, LOC103707315, LOC103707876, LOC103707882, LOC103709311, LOC103709362, LOC103710302, LOC103711446, LOC103711582, LOC103712567, LOC103713164, LOC103713570, LOC103713732, LOC103714382, LOC103715274, LOC103715100, LOC103716112, LOC103716880, LOC103716727, LOC103719233, LOC103719804, LOC103719597, LOC103719980, LOC103720383, LOC103720381, LOC103721252, LOC103724321, LOC103724367, LOC103716912, LOC103721310, LOC103721562, LOC113462254, LOC103699872, LOC103701755, LOC103713529, LOC103714883, LOC103718503
Heavy-metal-associated domain: LOC103695739, LOC103698563, LOC103698816, LOC103702895, LOC103703074, LOC103703291, LOC103705522, LOC103707000, LOC103707315, LOC103707876, LOC103709311, LOC103710302, LOC103712567, LOC103713164, LOC103713570, LOC103713732, LOC103714382, LOC103715274, LOC103715100, LOC103716112, LOC103716880, LOC103716727, LOC103719233, LOC103719804, LOC103719597, LOC103719980, LOC103720383, LOC103720381, LOC103721252, LOC103724321, LOC103724367, LOC103716912, LOC103721310, LOC103721562, LOC113462254, LOC103699872, LOC103701755, LOC103713529, LOC103714883, LOC103718503
Heavy-metal-associated domain, and Cellular response to ozone: LOC103695739, LOC103698563, LOC103698816, LOC103702895, LOC103703074, LOC103703291, LOC103705522, LOC103707000, LOC103707315, LOC103709311, LOC103710302, LOC103712567, LOC103713164, LOC103713570, LOC103714382, LOC103716112, LOC103716880, LOC103716727, LOC103719233, LOC103719597, LOC103719980, LOC103720383, LOC103720381, LOC103721252, LOC103724321, LOC103724367, LOC103716912, LOC103721310, LOC103721562, LOC113462254, LOC103699872, LOC103701755, LOC103713529, LOC103714883, LOC103718503
Heavy-metal-associated domain, and Cellular response to ozone: LOC103698563, LOC103698816, LOC103702895, LOC103703074, LOC103703291, LOC103705522, LOC103709311, LOC103710302, LOC103712567, LOC103713164, LOC103713570, LOC103714382, LOC103716112, LOC103716880, LOC103719233, LOC103719597, LOC103719980, LOC103720383, LOC103720381, LOC103721252, LOC103724321, LOC103724367, LOC103716912, LOC103721310, LOC113462254, LOC103699872, LOC103701755, LOC103713529, LOC103714883, LOC103718503
Mixed, incl. Copper ion transport, and Copper/zinc superoxide dismutase (SODC): LOC103698563, LOC103698816, LOC103703074, LOC103703291, LOC103705522, LOC103710302, LOC103712567, LOC103713164, LOC103714382, LOC103716112, LOC103716880, LOC103719233, LOC103719980, LOC103720383, LOC103720381, LOC103721252, LOC103724367, LOC103721310, LOC113462254, LOC103699872, LOC103701755, LOC103713529
Mixed, incl. Copper chaperone activity, and Cellular response to ozone: LOC103698816, LOC103703074, LOC103703291, LOC103714382, LOC103716112, LOC103716880, LOC103719233, LOC103719980, LOC103720383, LOC103721252, LOC103699872, LOC103701755, LOC103713529
Mixed, incl. Cellular response to ozone, and Superoxide dismutase copper chaperone activity: LOC103698816, LOC103716880, LOC103719233, LOC103719980, LOC103720383, LOC103699872, LOC103713529
P-type divalent copper transporter activity, and Ion influx/efflux at host-pathogen interface: LOC103712567, LOC103713164, LOC103720381, LOC103721310, LOC113462254
Mixed, incl. P-type zinc transporter activity, and Magnesium transporter NIPA: LOC103707494, LOC103713106, LOC103715523, LOC103716044, LOC103718129, LOC103722218, LOC103719388
Multicopper oxidase, and Positive regulation of defense response to insect: LOC103696322, LOC103697197, LOC103697807, LOC103698363, LOC103698702, LOC103698985, LOC103699114, LOC103699899, LOC103700006, LOC103704087, LOC103704159, LOC103704164, LOC103704160, LOC103705166, LOC103707198, LOC103707883, LOC103708923, LOC103710716, LOC103710763, LOC103710758, LOC103714375, LOC103715667, LOC103716740, LOC103717518, LOC103719150, LOC103720869, LOC103721015, LOC103722532, LOC103717762, LOC103698510, LOC103721215
Multicopper oxidase: LOC103696322, LOC103697197, LOC103697807, LOC103698363, LOC103698702, LOC103700006, LOC103704087, LOC103704159, LOC103704164, LOC103704160, LOC103705166, LOC103707198, LOC103707883, LOC103708923, LOC103710716, LOC103710763, LOC103714375, LOC103715667, LOC103716740, LOC103717518, LOC103719150, LOC103720869, LOC103721015, LOC103722532, LOC103717762, LOC103721215
Multicopper oxidase, and Ferroportin1 (FPN1): LOC103696322, LOC103697197, LOC103697807, LOC103698363, LOC103698702, LOC103704087, LOC103704159, LOC103704164, LOC103705166, LOC103707198, LOC103707883, LOC103710716, LOC103715667, LOC103719150, LOC103720869, LOC103721015, LOC103722532, LOC103717762, LOC103721215
Multicopper oxidase: LOC103697197, LOC103697807, LOC103704087, LOC103705166, LOC103707883, LOC103710716, LOC103719150, LOC103720869, LOC103722532, LOC103717762
Multicopper oxidase: LOC103697807, LOC103704087, LOC103705166, LOC103720869, LOC103717762
zf-MYND-like zinc finger, mRNA-binding, and Cell differentiation family, Rcd1-like: LOC103696352, LOC103713037, LOC103712065, LOC103713014, LOC103716343
Multicopper oxidase: LOC103697197, LOC103707883, LOC103710716, LOC103719150, LOC103722532
Mixed, incl. Ferroportin1 (FPN1), and Response to iron ion: LOC103696322, LOC103698363, LOC103715667, LOC103721015, LOC103721215
Lignin degradation, and Multicopper oxidase: LOC103700006, LOC103708923, LOC103710763, LOC103714375, LOC103717518
Positive regulation of defense response to insect, and Thaumatin family: LOC103698985, LOC103699114, LOC103699899, LOC103710758, LOC103698510
Mixed, incl. Multicopper oxidase, and Haemolysin-III related: LOC103697306, LOC103699987, LOC103704089, LOC103706121, LOC103707290, LOC103708277, LOC103708700, LOC103709153, LOC103713173, LOC103698713, LOC103719152
Serine carboxypeptidase, and Multicopper oxidase: LOC103697306, LOC103699987, LOC103706121, LOC103708700, LOC103713173, LOC103698713
BURP domain, and Lignin catabolic process: LOC103696795, LOC103697976, LOC103703490, LOC103721728, LOC103702058
Ion transport by P-type ATPases, and Calcium:proton antiporter activity: LOC103695570, LOC103695607, LOC103697278, LOC103697613, LOC103698658, LOC103699474, LOC103701502, LOC103701852, LOC103701969, LOC103702024, LOC103702701, LOC103702821, LOC103704072, LOC103705841, LOC103706304, LOC103707045, LOC103707506, LOC103709221, LOC103709566, LOC103710107, LOC103710130, LOC103710129, LOC103710521, LOC103710395, LOC103710942, LOC103711780, LOC103712411, LOC103713068, LOC103713853, LOC103714099, LOC103714146, LOC103715607, LOC103716981, LOC103718035, LOC103718570, LOC103718852, LOC103719208, LOC103720196, LOC103720938, LOC103721072, LOC103721449, LOC103721390, LOC103721667, LOC103721862, LOC103722169, LOC103722627, LOC103722964, LOC103707717, LOC103716101, LOC103721037, LOC103696683, LOC103704588, LOC103705297, LOC103712408, LOC103714488, LOC103715830, LOC103721904, LOC103718839
P-type calcium transporter activity, and Calcium:proton antiporter activity: LOC103695607, LOC103697613, LOC103698658, LOC103701502, LOC103702701, LOC103702821, LOC103706304, LOC103707045, LOC103707506, LOC103709221, LOC103710130, LOC103710129, LOC103710395, LOC103714099, LOC103715607, LOC103718570, LOC103719208, LOC103720196, LOC103721862, LOC103722627, LOC103722964, LOC103707717, LOC103716101, LOC103704588, LOC103705297, LOC103714488, LOC103721904
P-type calcium transporter activity, and Vacuole: LOC103695607, LOC103698658, LOC103701502, LOC103702701, LOC103702821, LOC103706304, LOC103707045, LOC103707506, LOC103709221, LOC103710129, LOC103710395, LOC103714099, LOC103715607, LOC103718570, LOC103719208, LOC103720196, LOC103721862, LOC103722964, LOC103707717, LOC103716101, LOC103704588, LOC103721904
P-type calcium transporter activity: LOC103695607, LOC103698658, LOC103701502, LOC103702821, LOC103706304, LOC103707045, LOC103709221, LOC103710395, LOC103714099, LOC103715607, LOC103719208, LOC103707717, LOC103716101, LOC103721904
P-type calcium transporter activity: LOC103695607, LOC103698658, LOC103701502, LOC103702821, LOC103715607, LOC103707717
Cation transporting ATPase, C-terminus, and Caspase domain: LOC103707506, LOC103720196, LOC103721862, LOC103722964, LOC103704588
Mixed, incl. ATPase-coupled intramembrane lipid transporter activity, and LEM3 (ligand-effect modulator 3) family / CDC50 family: LOC103695570, LOC103697278, LOC103699474, LOC103701852, LOC103701969, LOC103702024, LOC103705841, LOC103709566, LOC103710107, LOC103710521, LOC103710942, LOC103711780, LOC103712411, LOC103714146, LOC103716981, LOC103718035, LOC103718852, LOC103720938, LOC103721072, LOC103721449, LOC103721390, LOC103721667, LOC103722169, LOC103721037, LOC103696683, LOC103712408, LOC103715830, LOC103718839
ATPase-coupled intramembrane lipid transporter activity, and LEM3 (ligand-effect modulator 3) family / CDC50 family: LOC103695570, LOC103699474, LOC103701969, LOC103702024, LOC103705841, LOC103709566, LOC103710107, LOC103710521, LOC103712411, LOC103716981, LOC103718035, LOC103720938, LOC103721449, LOC103721667, LOC103722169, LOC103712408, LOC103715830
ATPase-coupled intramembrane lipid transporter activity, and LEM3 (ligand-effect modulator 3) family / CDC50 family: LOC103699474, LOC103701969, LOC103702024, LOC103709566, LOC103710521, LOC103712411, LOC103716981, LOC103718035, LOC103720938, LOC103721449, LOC103712408, LOC103715830
LEM3 (ligand-effect modulator 3) family / CDC50 family, and Phospholipid-translocating ATPase N-terminal: LOC103702024, LOC103716981, LOC103718035, LOC103720938, LOC103721449, LOC103715830
Mixed, incl. Gibberellin binding, and Transcriptional regulator DELLA protein N terminal: LOC103697278, LOC103701852, LOC103710942, LOC103714146, LOC103718852, LOC103721072, LOC103721390, LOC103721037
Mixed, incl. Stem cell fate commitment, and Ion gated channel activity: LOC103703211, LOC103709146, LOC103717089, LOC103718995, LOC103721364, LOC103724002, LOC103713943, LOC103705329, LOC113462596, LOC103719525
Stem cell fate commitment, and Mitochondrion distribution: LOC103709146, LOC103718995, LOC103721364, LOC103724002, LOC103719525
PCO_ADO, and Phospholipid-translocating ATPase N-terminal: LOC103706887, LOC103707956, LOC103708294, LOC103709464, LOC103718735, LOC103721265, LOC103696152, LOC103701111, LOC103702409, LOC103706243, LOC103710601, LOC103718816
Mixed, incl. mRNA decay by 5 to 3 exoribonuclease, and NUDIX domain: LOC103695747, LOC103695819, LOC103696434, LOC103697649, LOC103698464, LOC103698993, LOC103699162, LOC103699241, LOC103701949, LOC103702186, LOC103702288, LOC103702645, LOC103703013, LOC103703808, LOC103707305, LOC103707996, LOC103708775, LOC103708860, LOC103710556, LOC103711740, LOC103712129, LOC103712374, LOC103712758, LOC103713194, LOC103714041, LOC103714369, LOC103715140, LOC103715938, LOC103716310, LOC103716859, LOC103717335, LOC103718084, LOC103718765, LOC103718889, LOC103718965, LOC103720744, LOC103722702, LOC103723355, LOC103695987, LOC103703113, LOC103710295, LOC103717792, LOC113461197, LOC103696209, LOC113462352, LOC103702395, LOC103711244, LOC103715174, LOC103713918, LOC113463253
Mixed, incl. Phospholipid-translocating ATPase N-terminal, and Protein oxidation: LOC103696152, LOC103701111, LOC103702409, LOC103706243, LOC103710601, LOC103718816
Mixed, incl. mRNA decay by 5 to 3 exoribonuclease, and NUDIX domain: LOC103695747, LOC103695819, LOC103696434, LOC103698464, LOC103698993, LOC103699162, LOC103699241, LOC103701949, LOC103702186, LOC103702645, LOC103703013, LOC103707305, LOC103707996, LOC103708860, LOC103710556, LOC103711740, LOC103712129, LOC103712374, LOC103712758, LOC103713194, LOC103714041, LOC103714369, LOC103715140, LOC103715938, LOC103716310, LOC103717335, LOC103718084, LOC103718765, LOC103718889, LOC103718965, LOC103720744, LOC103723355, LOC103695987, LOC103703113, LOC103710295, LOC103717792, LOC113461197, LOC103696209, LOC113462352, LOC103702395, LOC103711244, LOC103713918
Mixed, incl. Zinc ion transport, and Dimerisation domain of Zinc Transporter: LOC103699814, LOC103700370, LOC103700956, LOC103701943, LOC103702030, LOC103702074, LOC103702031, LOC103702163, LOC103704101, LOC103705270, LOC103705933, LOC103706715, LOC103706788, LOC103706810, LOC103707316, LOC103707476, LOC103707581, LOC103708630, LOC103708920, LOC103709343, LOC103709465, LOC103709569, LOC103709629, LOC103709722, LOC103710582, LOC103711119, LOC103712907, LOC103712998, LOC103713210, LOC103714105, LOC103714220, LOC103714362, LOC103714240, LOC103714363, LOC103715657, LOC103716104, LOC103717969, LOC103719574, LOC103721038, LOC103721987, LOC103723334, LOC103723830, LOC103724307, LOC103718113, LOC103704432, LOC103710420, LOC103713083
